# Protein homeostasis > autophagy > nucleation complexes

Organism: Brassica rapa
Source: MapMan bin assignment (PLAZA 5.0)

Protein homeostasis > autophagy > nucleation complexes > phosphatidylinositol 3-kinase component VPS34/PI3K (1):
- BraA09t37375Z

Protein homeostasis > autophagy > nucleation complexes > regulatory component VPS30/ATG6 (1):
- BraA07t30209Z

Protein homeostasis > autophagy > nucleation complexes > auxiliary ATG6-stability component TRAF1 (5):
BraA09t38909Z, BraA10t42539Z, BraA06t27651Z, BraA08t35600Z, BraA09t42128Z

Protein homeostasis > autophagy > nucleation complexes > regulatory kinase component VPS15 (3):
BraA01t00815Z BraA06t23692Z BraA09t39552Z

Protein homeostasis > autophagy > nucleation complexes > complex-I component ATG14 (2):
- BraA07t31838Z
- BraA09t38581Z

Protein homeostasis > autophagy > nucleation complexes > complex-II component VPS38/UVRAG (2):
- BraA04t18031Z
- BraA03t11091Z

Identifier: 19.3.2
Parent bin: Protein homeostasis > autophagy
Child terms with annotated genes: Protein homeostasis > autophagy > nucleation complexes > phosphatidylinositol 3-kinase component VPS34/PI3K (1); Protein homeostasis > autophagy > nucleation complexes > regulatory component VPS30/ATG6 (1); Protein homeostasis > autophagy > nucleation complexes > auxiliary ATG6-stability component TRAF1 (5); Protein homeostasis > autophagy > nucleation complexes > regulatory kinase component VPS15 (3); Protein homeostasis > autophagy > nucleation complexes > complex-I component ATG14 (2); Protein homeostasis > autophagy > nucleation complexes > complex-II component VPS38/UVRAG (2)
